Organism: Rattus norvegicus (translated from human by orthology)

Regulation collected from pathway and interaction resources:
A6J4J4 acts on [this gene product] [HPRD, PhosphoSite, REACH, SPIKE, Sparser, iPTMnet, phosphoELM; PMID 21219611, 17525332, 20693977]
Csnk2a1 (Casein kinase II subunit alpha) acts on [this gene product] [HINT, PhosphoSite; PMID 32707033, 35271311, 29907651]
Parp1 (Poly [ADP-ribose] polymerase 1) activates [this gene product] [BioGRID, HINT, SPIKE; PMID 26565020, 35271311, 20693977]
Atr acts on [this gene product] [HPRD, PhosphoPoint, SPIKE; PMID 10545197, 17478428]
Cdk2 acts on [this gene product] [HPRD, NetworKIN, PhosphoSite, iPTMnet, phosphoELM; PMID 17570479]
Mbd2 represses transcription of [this gene product] [ExTRI, HOCOMOCO, SIGNOR, TRRUST, DoRothEA confidence C; PMID 23071088]
Zfp410 induces transcription of [this gene product] [GOA; PMID 33859416]
Phosphorylation at Ser303 by Csnk2a1 [PhosphoSite]
Phosphorylation at Ser421 by Csnk2a1 [PhosphoSite]
Phosphorylation at Thr522 by Cdk2 [HPRD, PhosphoSite, phosphoELM]
Phosphorylation at Ser524 by Cdk2 [HPRD, PhosphoSite, phosphoELM]
Binding partners, no direction known: A6JNT8 [HINT, HPRD, IntAct, Lit-BM-17; PMID 14530259, 28977666, 35271311, 35512704, 11003653, 16217013]; A6KID6 [HINT, SPIKE; PMID 21258344, 23752268, 28977666, 35271311, 10545197]; A6KLN8 [HINT, Lit-BM-17; PMID 21278251, 24576085, 32251276, 26527279]; [this gene product] [BioGRID, HINT; PMID 22575888, 36473839]; Hdac1 [BioGRID, HINT, HPRD, IntAct; PMID 20693977, 27616479, 10220385, 21258344, 23752268, 28977666, 33961781, 35271311, 9790534, 9804427]; Mbd3 [HINT, Lit-BM-17; PMID 25123934, 28977666, 21670149, 25247294]; Mta2 [HINT, IntAct; PMID 20693977, 28977666]; Q6LED0 [HINT, Lit-BM-17; PMID 21278251, 24576085, 32251276, 26527279]; Rbbp7 [HINT, IntAct; PMID 28977666, 33961781, 9790534]; Trim27 [HPRD, Lit-BM-17; PMID 14530259]

Target: Chd4
Identifier: E9PU01